Kocuria flava HO-9041
=====================

Carbohydrate-active enzymes of this genome, by CAZy family (locus or protein name [GenBank protein]).
Taxonomy ID: 446860
Lineage: cellular organisms; Bacteria; Bacillati; Actinomycetota; Actinomycetes; Micrococcales; Micrococcaceae; Kocuria
Glycoside Hydrolases (GH) in 29 proteins; GlycosylTransferases (GT) in 39 proteins; Carbohydrate Esterases (CE) in 1 proteins; Carbohydrate-Binding Modules (CBM) in 8 proteins

GH2 (1): AS188_14705 [ALU40786.1]
GH13 (9): AS188_14710 [ALU40787.1]; AS188_02605 [ALU41010.1]; AS188_06395 [ALU39441.1]; AS188_01455 [ALU38633.1]; AS188_06390 [ALU39440.1]; AS188_02025 [ALU40993.1]; AS188_10400 [ALU40084.1]; AS188_10425 [ALU40088.1]; AS188_13830 [ALU40644.1]
GH15 (1): AS188_02420 [ALU38793.1]
GH23 (1): AS188_15925 [ALU41377.1]
GH25 (1): AS188_07350 [ALU39595.1]
GH36 (1): AS188_14680 [ALU41313.1]
GH65 (3): AS188_15115 [ALU40853.1]; AS188_01385 [ALU38621.1]; AS188_06895 [ALU39526.1]
GH76 (1): AS188_00565 [ALU38489.1]
GH77 (1): AS188_15625 [ALU40938.1]
GH184 (2): AS188_11780 [ALU40326.1]; AS188_13355 [ALU40572.1]
GHnc+CBM50 (1): AS188_08095 [ALU39721.1]
GT1 (3): AS188_07240 (fragment) [ALU39577.1]; AS188_14955 [ALU40828.1]; AS188_14315 [ALU40725.1]
GT2 (14): AS188_12765 [ALU40480.1]; AS188_06280 [ALU39422.1]; AS188_09920 (fragment) [ALU41196.1]; AS188_12990 [ALU41264.1]; AS188_09965 [ALU40011.1]; AS188_09960 [ALU40010.1]; AS188_13010 [ALU40521.1]; AS188_07680 [ALU41134.1]; AS188_07260 [ALU41124.1]; AS188_05100 [ALU39235.1]; AS188_12760 [ALU41259.1]; AS188_10825 [ALU40159.1]; AS188_07670 [ALU39650.1]; AS188_01690 [ALU38675.1]
GT4 (10): AS188_09840 [ALU39994.1]; AS188_13020 [ALU40523.1]; AS188_10580 [ALU40113.1]; AS188_09995 [ALU40017.1]; AS188_04740 (fragment) [ALU41059.1]; AS188_06210 [ALU39412.1]; AS188_04860 [ALU39196.1]; AS188_11095 [ALU40206.1]; AS188_06845 [ALU39519.1]; AS188_13800 [ALU40639.1]
GT9 (1): AS188_09925 [ALU40007.1]
GT20 (1): AS188_06460 [ALU39451.1]
GT26 (1): AS188_07640 [ALU39644.1]
GT28 (1): AS188_08990 [ALU39858.1]
GT35 (1): AS188_06385 [ALU39439.1]
GT39 (1): AS188_07195 [ALU39571.1]
GT51 (1): AS188_14810 [ALU40804.1]
GT87 (1): AS188_05720 [ALU39332.1]
GT119 (2): AS188_08985 [ALU39857.1]; AS188_05360 [ALU39274.1]
GTnc (2): AS188_06200 [ALU39410.1]; AS188_09930 [ALU40008.1]
CE14 (1): AS188_07080 [ALU41117.1]
CBM48+GH13 (6): AS188_13835 [ALU40645.1]; AS188_15690 [ALU41337.1]; AS188_16210 [ALU41435.1]; AS188_06400 [ALU39442.1]; AS188_06380 [ALU39438.1]; AS188_13825 [ALU40643.1]
CBM50+CBM50+GH23 (1): AS188_08920 [ALU39850.1]